# RNA processing > messenger ribonucleoparticle (mRNP) export > mRNP remodeling > regulatory factor (LNO1)

Organism: Actinidia chinensis
Source: MapMan bin assignment (PLAZA 5.0)

Genes assigned to this bin (1):
- Actinidia00919

Identifier: 16.10.3.3
Parent bin: RNA processing > messenger ribonucleoparticle (mRNP) export > mRNP remodeling
